# Integrated stress response (ISR) signaling pathway - Ureaplasma parvum serovar 3 ATCC 700970
KEGG pathway uur04156
Organism: Ureaplasma parvum serovar 3 ATCC 700970 (Prokaryotes > Bacteria > Mycoplasmatota > Ureaplasma)
Projected from a reference pathway through KEGG orthologs, so not all of it need apply to this organism.
Class: Cellular Processes > Cell growth and death

[Genes]
* dnaK (UU339): molecular chaperone DnaK [K04043]
